MapMan bin: RNA biosynthesis > transcriptional regulation > NF-Y transcription factor complex > component NF-YC
Species: Secale cereale
Database: MapMan bin assignment (PLAZA 5.0)
Identifier: 15.5.49.3
Parent bin: RNA biosynthesis > transcriptional regulation > NF-Y transcription factor complex

Genes assigned to this bin (12):
- GWHGASIY004705
- GWHGASIY004716
- GWHGASIY020421
- GWHGASIY026527
- GWHGASIY031506
- GWHGASIY031510
- GWHGASIY038389
- GWHGASIY040649
- GWHGASIY040651
- GWHGASIY041398
- GWHGASIY041402
- GWHGASIY041410
